Type III secretion system in Caloranaerobacter azorensis T3-1

Genome GCF_010669085.1 (Tissierellia); 6 of 37 orthologous groups present.

- MltE, Lytic murein transglycosylase or regulatory protein (may contain LysM/invasin domain), includes type III secretion system proteins IagB/IpgF/YsaH (COG0741): G3A45_RS04420 (WP_250160196.1, 193 aa), G3A45_RS07790 (WP_163235066.1, 214 aa), G3A45_RS09700 (WP_163235364.1, 478 aa)
- SctL, Flagellar biosynthesis/Type III secretion system stator protein FliH/YscL/OrgB/HrpE, SctL family (COG1317): G3A45_RS02060 (WP_073194826.1, 241 aa)
- SctN, Flagellar biosynthesis/Type III secretion system ATPase FliI/YscN/InvC/EscN, SctN family (COG1157): G3A45_RS02055 (WP_073194824.1, 439 aa)
- SctQ, Flagellar biosynthesis/Type III secretion system protein FliN/YscQ/SpaO/HrcQ, SctQ family (COG1886): G3A45_RS01985 (WP_163234336.1, 382 aa)
- YlqH, Type III secretion system substrate exporter, FlhB-like (COG2257): G3A45_RS02130 (WP_163234352.1, 93 aa)
- YopM, Type III secretion system effector YopM, contains leucine-rich repeats (COG4886): G3A45_RS12450 (WP_163235951.1, 238 aa)
Not found in this genome: FlgN (COG3418), LcrH (COG6021), LcrQ (COG6030), SctA (COG6009), SctB (COG6010), SctD (COG6011), SctE (COG5613), SctF (COG6012), SctG (COG3126), SctI (COG6013), SctJ (COG4669), SctK (COG6014), SctO (COG6015), SctP (COG6016), SctR (COG4790), SctS (COG4794), SctT (COG4791), SctU (COG4792), SctV (COG4789), SctW (COG6017), SycN (COG6023), TyeA (COG6024), YopE (COG6025), YopH (COG5599), YopP (COG6026), YopR (COG6028), YopT (COG6029), YscB (COG6020), YscE (COG6019), YscG (COG6018), YscX (COG6022)
